(R,R)-butane-2,3-diol biosynthesis in Lentilactobacillus parabuchneri

Class: Polyol metabolism. Proteins placed by automatic annotation (unreviewed entries).

Sub-pathway: (R,R)-butane-2,3-diol from pyruvate
Step 2 of 3: acetolactate decarboxylase (EC 4.1.1.5). Genes: FAM23169_00929 (A0A1X1FFP1), FAM23169_00770 (A0A1X1FFX5)
  (2S)-2-acetolactate + H(+) = (R)-acetoin + CO2 [RHEA:21580]
